Organism: Zea mays B73
Source: MaizeGDB_E2P2_B73 E2P2 pathway table (computationally predicted pathway/genome database)

Steps:
1. α-D-galactopyranose + ATP => H+ + α-D-galactose 1-phosphate + ADP (EC 2.7.1.6)
   enzyme: galactokinase, encoded by Zm00001eb063430
2. H+ + α-D-galactose 1-phosphate + UTP => UDP-α-D-galactose + diphosphate (EC 2.7.7.10, 2.7.7.64)
   enzyme: UTP--hexose-1-phosphate uridylyltransferase, encoded by Zm00001eb215830, Zm00001eb226930, Zm00001eb237030, Zm00001eb272890
3. UDP-α-D-galactose <=> UDP-α-D-glucose (EC 5.1.3.2)
   enzyme: UDP-glucose 4-epimerase, encoded by Zm00001eb016850, Zm00001eb042670, Zm00001eb098110, Zm00001eb309880, Zm00001eb319250

Genes (10): Zm00001eb063430, Zm00001eb215830, Zm00001eb226930, Zm00001eb237030, Zm00001eb272890, Zm00001eb016850, Zm00001eb042670, Zm00001eb098110, Zm00001eb309880, Zm00001eb319250

This is the pathway D-galactose detoxification

Identifier: PWY-3821
Synonyms: UDP-D-galatose biosynthesis (from D-galactose)
Pathway class: Detoxification
Linked pathways: UDP-α-D-glucose -> UDP-α-D-xylose biosynthesis -> sucrose biosynthesis I (from photosynthesis)
Evidence in the reference record: computational

Summary (from the reference record of this pathway):
Even at low concentrations, free galactose and its derivatives are toxic to plants. This has been shown to be due to the inhibition of incorporation of glucose into cellulose, which in turns results in an inhibition of elongation of growth. However the molecular basis galactose toxicity is unclear. Feeding inhibitory concentrations of external galactose to intact roots is linked to an increase in galactose-1-phosphate but a decrease of UDP-galactose. It was shown that galactose-1-phosphate can act as a competitive inhibitor of UTP:glucose-1-phosphate uridyl transferase thereby inhibiting the formation of UDP-glucose, a precursor of cellulose biosynthesis (note that it was subsequently argued that the concentration of galactose-1-phosphate used in the experiment is unlikely to be physiological [PMID 9225860]. Other studies using galactose-resistant cell lines offered UDP-galactose as the main toxic metabolite (resistant lines were characterized by increased levels of UDP-galactose-4-epimerase). Irrespective of the exact mode of toxicity, plants must exercise a tight control over the levels of free galactose and its phosphorylated derivatives. Although galactose degradation is often understood to occur via the transfer of the UDP moiety of UDP-glucose to galactose-1-phosphate to form UDP-galactose (Leloir pathway, see galactose degradation I (Leloir pathway)), the degradation of galactose has also been shown in plants to occur via the conversion of galactose-1-phosphate to UDP-galactose by an uridyltransferase using UTP as uridine diphosphate source. The uridylation of galactose-1-phosphate is followed by the epimerization of UDP-galactose into UDP-glucose which is thought to play a central role as 'branch point' metabolite (formation of glucose-1-phosphate for energy needs, synthesis of transportable sucrose, or cell-wall synthesis in developing seedlings).
